Organism: Tersicoccus phoenicis. Proteins placed by automatic annotation (unreviewed entries).

Sub-pathway: D-alanine from L-alanine
Step 1 of 1: alanine racemase (EC 5.1.1.1). Genes: BKD30_14690 (A0A1R1L6F5)
  L-alanine = D-alanine [RHEA:20249]

Pathway: D-alanine biosynthesis (amino-acid biosynthesis) in Tersicoccus phoenicis.
